Folate Metabolism in Mesorhizobium australicum B5P
Subsystem of EMBL GEMs Mesorhizobium australicum B5P, a genome-scale metabolic model of Mesorhizobium australicum B5P. It holds 15 reactions and 17 genes.
The model file names no subsystems; reactions are grouped by the subsystem or pathway that their identifiers have in BiGG, VMH, KEGG or MetaCyc, so a group may be only a fragment of its pathway.

- Glycolaldehyde + H2O + Nicotinamide adenine dinucleotide => Glycolate + 2 H+ + Nicotinamide adenine dinucleotide - reduced in the cytosol. Glycolaldehyde dehydrogenase (EC 1.2.1.21), encoded by WP_085466701.1 or WP_085467126.1 or WP_085467853.1.
- ATP + 2 Amino 4 hydroxy 6 hydroxymethyl 7 8 dihydropteridine => AMP + H+ + 2 Amino 4 hydroxy 6 hydroxymethyl 7 8 dihydropteridine diphosphate in the cytosol. 2-amino-4-hydroxy-6-hydroxymethyldihydropteridine diphosphokinase, encoded by WP_085465509.1.
- 4-Aminobenzoate + 2 Amino 4 hydroxy 6 hydroxymethyl 7 8 dihydropteridine diphosphate => Dihydropteroate + Diphosphate in the cytosol. Dihydropteroate synthase (EC 2.5.1.15), encoded by WP_085465511.1.
- 5,10-Methylenetetrahydrofolate + Nicotinamide adenine dinucleotide phosphate <=> 5,10-Methenyltetrahydrofolate + Nicotinamide adenine dinucleotide phosphate - reduced in the cytosol. Methylenetetrahydrofolate dehydrogenase (NADP) (EC 1.5.1.5), encoded by WP_085462492.1 or WP_085462669.1 or WP_085464156.1.
- H2O + 5,10-Methenyltetrahydrofolate <=> 10-Formyltetrahydrofolate + H+ in the cytosol. Methenyltetrahydrofolate cyclohydrolase (EC 3.5.4.9), encoded by WP_085462492.1 or WP_085462669.1 or WP_085464156.1 or WP_085467802.1.
- 10-Formyltetrahydrofolate + H2O => Formate + H+ + 5,6,7,8-Tetrahydrofolate in the cytosol. Formyltetrahydrofolate deformylase (EC 3.5.1.10), encoded by WP_085464197.1.
- ATP + Formate + 5,6,7,8-Tetrahydrofolate => 10-Formyltetrahydrofolate + ADP + Phosphate in the cytosol. Formate-tetrahydrofolate ligase (EC 6.3.4.3), encoded by WP_085462491.1 or WP_085467802.1.
- H2O + 5,10-Methenyltetrahydrofolate => 5-Formyltetrahydrofolate + H+ in the cytosol. Tetrahydrofolate aminomethyltransferase (EC 2.1.2.10), encoded by WP_085464950.1.
- 5-Formyltetrahydrofolate + ATP => ADP + 5,10-Methenyltetrahydrofolate + Phosphate in the cytosol. 5 formethyltetrahydrofolate cyclo ligase (EC 6.3.3.2), encoded by WP_085467407.1.
- 5,10-Methylenetetrahydrofolate + Nicotinamide adenine dinucleotide => 5,10-Methenyltetrahydrofolate + Nicotinamide adenine dinucleotide - reduced in the cytosol. Methylenetetrahydrofolate dehydrogenase  NAD (EC 1.5.1.15), encoded by WP_085464580.1.
- 2 H+ + 5,10-Methylenetetrahydrofolate + Nicotinamide adenine dinucleotide - reduced => 5-Methyltetrahydrofolate + Nicotinamide adenine dinucleotide in the cytosol. 5,10-methylenetetrahydrofolate reductase (NADH) (EC 1.5.1.20), encoded by WP_085465854.1.
- H+ + 5,10-Methylenetetrahydrofolate + Nicotinamide adenine dinucleotide - reduced => 5-Methyltetrahydrofolate + Nicotinamide adenine dinucleotide in the cytosol. 5,10-methylenetetrahydrofolate reductase (NADH) (EC 1.5.1.20), encoded by WP_085465854.1.
- 2 H+ + 5,10-Methylenetetrahydrofolate + Nicotinamide adenine dinucleotide phosphate - reduced => 5-Methyltetrahydrofolate + Nicotinamide adenine dinucleotide phosphate in the cytosol. 5 10 methylenetetrahydrofolatereductase  NADPH (EC 1.5.1.20), encoded by WP_085467776.1.
- 7,8-Dihydrofolate + Nicotinamide adenine dinucleotide phosphate <=> Nicotinamide adenine dinucleotide phosphate - reduced + Folate in the cytosol. Dihydrofolate reductase, no gene assigned.
- Nicotinamide adenine dinucleotide phosphate - reduced + Folate => 7,8-Dihydrofolate + Nicotinamide adenine dinucleotide phosphate in the cytosol. Folate reductase (EC 1.5.1.3), encoded by WP_085465181.1.